DNA damage response > nucleotide excision repair (NER) > transcription-coupled nucleotide excision repair (TC-NER)
Cenchrus purpureus, MapMan bin assignment (PLAZA 5.0)

Identifier: 14.6.2
Parent bin: DNA damage response > nucleotide excision repair (NER)
Child terms with annotated genes: DNA damage response > nucleotide excision repair (NER) > transcription-coupled nucleotide excision repair (TC-NER) > DNA repair protein (CSA) (2); DNA damage response > nucleotide excision repair (NER) > transcription-coupled nucleotide excision repair (TC-NER) > DNA repair protein (CSB/ERCC6) (2); DNA damage response > nucleotide excision repair (NER) > transcription-coupled nucleotide excision repair (TC-NER) > deubiquitinase (UBP12-13) (6); DNA damage response > nucleotide excision repair (NER) > transcription-coupled nucleotide excision repair (TC-NER) > DNA repair factor (UVSSA) (1)

DNA damage response > nucleotide excision repair (NER) > transcription-coupled nucleotide excision repair (TC-NER) > DNA repair protein (CSA) (2):
- GWHGAORA030861
- GWHGAORA045509

DNA damage response > nucleotide excision repair (NER) > transcription-coupled nucleotide excision repair (TC-NER) > DNA repair protein (CSB/ERCC6) (2):
GWHGAORA033225, GWHGAORA041746

DNA damage response > nucleotide excision repair (NER) > transcription-coupled nucleotide excision repair (TC-NER) > deubiquitinase (UBP12-13) (6):
- GWHGAORA001425
- GWHGAORA010154
- GWHGAORA013667
- GWHGAORA031438
- GWHGAORA044972
- GWHGAORA046759

DNA damage response > nucleotide excision repair (NER) > transcription-coupled nucleotide excision repair (TC-NER) > DNA repair factor (UVSSA) (1):
GWHGAORA016257
